Organism: Homo sapiens
Evidence: text mining, prediction, high-throughput screens or automatic expansion of pathway diagrams; not curated as such by hand

Text-mined or predicted regulation:
Transcription factors without a cited paper, each regulates transcription of [this gene product]: ATF3, GABPA, RFX1, USF1, USF2, ZZZ3 [ReMap, DoRothEA confidence D]; CEBPA, CTCF, E2F1, EGR1, ESR1, FOS, FOXA1, GATA2, HNF4A, MITF, STAT1, TFAP2C [PAZAR, DoRothEA confidence D]; DUX4 [HOCOMOCO, JASPAR, ReMap, DoRothEA confidence C]; SP1 [HOCOMOCO, ReMap, DoRothEA confidence C]

Target: IFT81
Identifier: Q8WYA0
Protein name: Intraflagellar transport protein 81 homolog